A KEGG organism pathway
Organism: Methylomarinum roseum (Prokaryotes > Bacteria > other Gammaproteobacteria > Methylomarinum)
Derived from the reference map by orthology, which does not show that the pathway is active here.

[Reaction sequence 1]
(1) Pyruvate => (S)-2-Acetolactate. (S)-2-Acetolactate + CO2 <=> 2 Pyruvate (R00226, EC 2.2.1.6). Catalysed by acetolactate synthase I/II/III large subunit: Q9L42_008935, Q9L42_013350; acetolactate synthase I/III small subunit: ilvN (Q9L42_008940).
(2) (S)-2-Acetolactate <=> 3-Hydroxy-3-methyl-2-oxobutanoic acid (R05071, EC 1.1.1.86). Catalysed by ketol-acid reductoisomerase: ilvC (Q9L42_008945).
(3) 3-Hydroxy-3-methyl-2-oxobutanoic acid <=> (R)-2,3-Dihydroxy-3-methylbutanoate. (R)-2,3-Dihydroxy-3-methylbutanoate + NADP+ <=> 3-Hydroxy-3-methyl-2-oxobutanoic acid + NADPH + H+ (R04440, EC 1.1.1.86). Catalysed by ketol-acid reductoisomerase: ilvC.
  Alternative to steps 2-3: (S)-2-Acetolactate => (R)-2,3-Dihydroxy-3-methylbutanoate. (R)-2,3-Dihydroxy-3-methylbutanoate + NADP+ <=> (S)-2-Acetolactate + NADPH + H+ (R04439, EC 1.1.1.86). Catalysed by ketol-acid reductoisomerase: ilvC.
(4) (R)-2,3-Dihydroxy-3-methylbutanoate => 3-Methyl-2-oxobutanoic acid. (R)-2,3-Dihydroxy-3-methylbutanoate <=> 3-Methyl-2-oxobutanoic acid + H2O (R04441, EC 4.2.1.9). Catalysed by dihydroxy-acid dehydratase: ilvD (Q9L42_015930).
(5) 3-Methyl-2-oxobutanoic acid => L-Valine. L-Valine + 2-Oxoglutarate <=> 3-Methyl-2-oxobutanoic acid + L-Glutamate (R01214, EC 2.6.1.42). Catalysed by branched-chain amino acid aminotransferase: Q9L42_002495.
(6) New starting compound: 2-Oxobutanoate => (S)-2-Aceto-2-hydroxybutanoate. Pyruvate + 2-Oxobutanoate <=> (S)-2-Aceto-2-hydroxybutanoate + CO2 (R08648, EC 2.2.1.6). Catalysed by acetolactate synthase I/II/III large subunit: Q9L42_008935, Q9L42_013350; acetolactate synthase I/III small subunit: ilvN.
(7) (S)-2-Aceto-2-hydroxybutanoate <=> (R)-3-Hydroxy-3-methyl-2-oxopentanoate (R05069, EC 1.1.1.86). Catalysed by ketol-acid reductoisomerase: ilvC.
(8) (R)-3-Hydroxy-3-methyl-2-oxopentanoate <=> (R)-2,3-Dihydroxy-3-methylpentanoate. (R)-2,3-Dihydroxy-3-methylpentanoate + NADP+ <=> (R)-3-Hydroxy-3-methyl-2-oxopentanoate + NADPH + H+ (R05068, EC 1.1.1.86). Catalysed by ketol-acid reductoisomerase: ilvC.
(9) (R)-2,3-Dihydroxy-3-methylpentanoate => (S)-3-Methyl-2-oxopentanoic acid. (R)-2,3-Dihydroxy-3-methylpentanoate <=> (S)-3-Methyl-2-oxopentanoic acid + H2O (R05070, EC 4.2.1.9). Catalysed by dihydroxy-acid dehydratase: ilvD.
(10) (S)-3-Methyl-2-oxopentanoic acid => L-Isoleucine. L-Isoleucine + 2-Oxoglutarate <=> (S)-3-Methyl-2-oxopentanoic acid + L-Glutamate (R02199, EC 2.6.1.42). Catalysed by branched-chain amino acid aminotransferase: Q9L42_002495.

[Reaction sequence 2]
(1) 3-Methyl-2-oxobutanoic acid + Acetyl-CoA => alpha-Isopropylmalate. alpha-Isopropylmalate + CoA <=> Acetyl-CoA + 3-Methyl-2-oxobutanoic acid + H2O (R01213, EC 2.3.3.13). Catalysed by 2-isopropylmalate synthase: Q9L42_008960.
(2) alpha-Isopropylmalate <=> (2R,3S)-3-Isopropylmalate. alpha-Isopropylmalate <=> 2-Isopropylmaleate + H2O (R03968, EC 4.2.1.33). Catalysed by 3-isopropylmalate/(R)-2-methylmalate dehydratase large subunit: leuC (Q9L42_019860); 3-isopropylmalate/(R)-2-methylmalate dehydratase small subunit: leuD (Q9L42_019855). Then: (2R,3S)-3-Isopropylmalate <=> 2-Isopropylmaleate + H2O (R04001, EC 4.2.1.33). Catalysed by 3-isopropylmalate/(R)-2-methylmalate dehydratase large subunit: leuC; 3-isopropylmalate/(R)-2-methylmalate dehydratase small subunit: leuD.
(3) (2R,3S)-3-Isopropylmalate => 4-Methyl-2-oxopentanoate. (2R,3S)-3-Isopropylmalate + NAD+ <=> (2S)-2-Isopropyl-3-oxosuccinate + NADH + H+ (R04426, EC 1.1.1.85). Catalysed by 3-isopropylmalate dehydrogenase: leuB (Q9L42_019850). Then: 4-Methyl-2-oxopentanoate + CO2 <=> (2S)-2-Isopropyl-3-oxosuccinate (R01652). Non-enzymatic.

[Reaction sequence 3 (genes listed for only part of it)]
(1) Pyruvate => (R)-2-Methylmalate. Reaction R07399. No gene is listed for this step.
(2) (R)-2-Methylmalate => 2-Methylmaleate. (R)-2-Methylmalate <=> 2-Methylmaleate + H2O (R03896, EC 4.2.1.35). Catalysed by 3-isopropylmalate/(R)-2-methylmalate dehydratase large subunit: leuC; 3-isopropylmalate/(R)-2-methylmalate dehydratase small subunit: leuD.
(3) 2-Methylmaleate => D-erythro-3-Methylmalate. 2-Methylmaleate + H2O <=> D-erythro-3-Methylmalate (R03898, EC 4.2.1.35). Catalysed by 3-isopropylmalate/(R)-2-methylmalate dehydratase large subunit: leuC; 3-isopropylmalate/(R)-2-methylmalate dehydratase small subunit: leuD.
(4) D-erythro-3-Methylmalate => 2-Oxobutanoate. 2-Oxobutanoate + CO2 + NADH + H+ <=> D-erythro-3-Methylmalate + NAD+ (R00994, EC 1.1.1.85). Catalysed by 3-isopropylmalate dehydrogenase: leuB.

[Further reactions]
  L-Threonine => 2-Oxobutanoate. L-Threonine <=> 2-Oxobutanoate + Ammonia (R00996, EC 4.3.1.19). Catalysed by threonine dehydratase: ilvA (Q9L42_002420).
  L-Leucine <=> 4-Methyl-2-oxopentanoate. L-Leucine + 2-Oxoglutarate <=> 4-Methyl-2-oxopentanoate + L-Glutamate (R01090, EC 2.6.1.42). Catalysed by branched-chain amino acid aminotransferase: Q9L42_002495.

The pathway described above: Valine, leucine and isoleucine biosynthesis - Methylomarinum roseum
KEGG pathway mech00290
Class: Metabolism > Amino acid metabolism

[Modules complete in this genome]
  Valine/isoleucine biosynthesis, pyruvate => valine / 2-oxobutanoate => isoleucine (M00019)
  Isoleucine biosynthesis, threonine => 2-oxobutanoate => isoleucine (M00570)
  Leucine biosynthesis, 2-oxoisovalerate => 2-oxoisocaproate (M00432)
